Organism: Pseudidiomarina sediminum. Proteins placed by automatic annotation (unreviewed entries).

Member: glutathione gamma-glutamate hydrolase (EC 3.4.19.13); gamma-glutamyltransferase (EC 2.3.2.2). Genes: ggt (CWI80_00315, A0A432Z7I4)
  an S-substituted glutathione + H2O = an S-substituted L-cysteinylglycine + L-glutamate [RHEA:59468]
  an N-terminal (5-L-glutamyl)-[peptide] + an alpha-amino acid = 5-L-glutamyl amino acid + an N-terminal L-alpha-aminoacyl-[peptide] [RHEA:23904]
  glutathione + H2O = L-cysteinylglycine + L-glutamate [RHEA:28807]

Pathway: glutathione metabolism (sulfur metabolism) in Pseudidiomarina sediminum.
